Organism: Solanum lycopersicum

Ligands in cell-cell communication lists:
1. K4C1Q6: listed by PlantPhoneDB; from orthologs
2. LeEXP2: listed by PlantPhoneDB; from orthologs

Receptor: K4B3U9